Organism: Lonsdalea quercina. Proteins placed by automatic annotation (unreviewed entries).

Member: anhydro-N-acetylmuramic acid kinase (EC 2.7.1.170). Genes: anmK (SAMN02982996_00947, A0A1H3YDQ8)
  1,6-anhydro-N-acetyl-beta-muramate + ATP + H2O = N-acetyl-D-muramate 6-phosphate + ADP + H(+) [RHEA:24952]
Member: N-acetylmuramic acid 6-phosphate etherase (EC 4.2.1.126). Genes: murQ (SAMN02982996_03124, A0A1H4FMI2)
  N-acetyl-D-muramate 6-phosphate + H2O = N-acetyl-D-glucosamine 6-phosphate + (R)-lactate [RHEA:26410]
Member: UDP-N-acetylmuramate L-alanyl-gamma-D-glutamyl-meso-2,6-diaminoheptanedioate ligase (EC 6.3.2.45). Genes: mpl (SAMN02982996_01646, A0A1H4B556)
  UDP-N-acetyl-alpha-D-muramate + L-alanyl-gamma-D-glutamyl-meso-2,6-diaminopimelate + ATP = UDP-N-acetyl-alpha-D-muramoyl-L-alanyl-gamma-D-glutamyl-meso-2,6-diaminopimelate + ADP + phosphate + H(+) [RHEA:29563]
Other members. Genes: nagZ (SAMN02982996_01036, A0A1H3YLE9)

Pathway: peptidoglycan recycling (cell wall biogenesis) in Lonsdalea quercina.
